Upstream protein: BRD4
Organism: Homo sapiens
Modification: phosphorylation
Evidence: text mining, prediction, high-throughput screens or automatic expansion of pathway diagrams; not curated as such by hand; the effect may be indirect
Protein name: Bromodomain-containing protein 4

Proteins and sites reported downstream:
1. AR: Ser83 [REACH; PMID 28062857]
2. CDK9: Thr29 [REACH, RLIMS-P, Sparser; PMID 18971272, 19723344, 23027873, 24832049]; Thr186 [REACH; PMID 23027873]